nicotine degradation III (VPP pathway) in Hypericibacter adhaerens
Subsystem of Hypericibacter-adhaerens (paromita98/RECONSTRUCTION-OF-GENOME-SCALE-METABOLIC-MODEL), a genome-scale metabolic model of Hypericibacter adhaerens. It holds 4 reactions and 3 genes.

- O2 + 2,5-Dihydroxypyridine -> H+ + N-Formyl maleamic acid in the cytosol. 2,5-dihydroxypyridine:oxygen 5,6-oxidoreductase (EC 1.13.11.9), encoded by NZ_CP042582_1_4368638_4367631 or NZ_CP042582_1_5149116_5148124. KEGG R09125; MetaNetX MNXR103381.
- H2O + N-Formyl maleamic acid -> H+ + Formate + Maleamate in the cytosol. N-formylmaleamic acid amidohydrolase (EC 3.5.1.106), no gene assigned. KEGG R09126; MetaNetX MNXR101944.
- H2O + Maleamate -> NH3 + Maleate in the cytosol. maleamate amidohydrolase (EC 3.5.1.107), no gene assigned. KEGG R03540; MetaNetX MNXR101345.
- Maleate <-> Fumarate in the cytosol. Maleate cis-trans-isomerase (EC 5.2.1.1), encoded by NZ_CP042582_1_5150744_5150004. KEGG R01087; MetaNetX MNXR101342.